# Glycolysis / Gluconeogenesis - Paenibacillus nuruki
KEGG pathway pnk00010
Organism: Paenibacillus nuruki (Prokaryotes > Bacteria > Bacilli > Paenibacillus)
Derived from the reference map by orthology, which does not show that the pathway is active here.
Class: Metabolism > Carbohydrate metabolism

Glycolysis is the process of converting glucose into pyruvate and generating small amounts of ATP (energy) and NADH (reducing power). It is a central pathway that produces important precursor metabolites: six-carbon compounds of glucose-6P and fructose-6P and three-carbon compounds of glycerone-P, glyceraldehyde-3P, glycerate-3P, phosphoenolpyruvate, and pyruvate. Acetyl-CoA, another important precursor metabolite, is produced by oxidative decarboxylation of pyruvate. When the enzyme genes of this pathway are examined in completely sequenced genomes, the reaction steps of three-carbon compounds from glycerone-P to pyruvate form a conserved core module, which is found in almost all organisms and which sometimes contains operon structures in bacterial genomes. Gluconeogenesis is a synthesis pathway of glucose from noncarbohydrate precursors. It is essentially a reversal of glycolysis with minor variations of alternative paths.

Glycolysis (Embden-Meyerhof pathway), glucose => pyruvate (module M00001, complete in this genome)
1. alpha-D-Glucose => alpha-D-Glucose 6-phosphate. ATP + alpha-D-Glucose <=> ADP + alpha-D-Glucose 6-phosphate (R01786, EC 2.7.1.2). Catalysed by glucokinase: AASFL403_16810, AASFL403_18220.
2. alpha-D-Glucose 6-phosphate <=> D-Fructose 6-phosphate (R13199, EC 5.3.1.9). Catalysed by glucose-6-phosphate isomerase: AASFL403_13240.
3. D-Fructose 6-phosphate => D-Fructose 1,6-bisphosphate. ATP + D-Fructose 6-phosphate <=> ADP + D-Fructose 1,6-bisphosphate (R00756, EC 2.7.1.11). Catalysed by 6-phosphofructokinase 1: pfkA (AASFL403_11160).
4. D-Fructose 1,6-bisphosphate <=> Glycerone phosphate + D-Glyceraldehyde 3-phosphate (R01068, EC 4.1.2.13). Catalysed by fructose-bisphosphate aldolase, class II: fba (AASFL403_18435), AASFL403_19240.
5. Glycerone phosphate <=> D-Glyceraldehyde 3-phosphate. D-Glyceraldehyde 3-phosphate <=> Glycerone phosphate (R01015, EC 5.3.1.1). Catalysed by triosephosphate isomerase (TIM): tpiA (AASFL403_18155).
6. D-Glyceraldehyde 3-phosphate <=> 3-Phospho-D-glyceroyl phosphate. D-Glyceraldehyde 3-phosphate + Orthophosphate + NAD+ <=> 3-Phospho-D-glyceroyl phosphate + NADH + H+ (R01061, EC 1.2.1.12). Catalysed by glyceraldehyde 3-phosphate dehydrogenase (phosphorylating): gap (AASFL403_18165).
7. 3-Phospho-D-glyceroyl phosphate <=> 3-Phospho-D-glycerate. ATP + 3-Phospho-D-glycerate <=> ADP + 3-Phospho-D-glyceroyl phosphate (R01512, EC 2.7.2.3). Catalysed by phosphoglycerate kinase: AASFL403_18160.
8. 3-Phospho-D-glycerate <=> 2-Phospho-D-glycerate. 2-Phospho-D-glycerate <=> 3-Phospho-D-glycerate (R01518, EC 5.4.2.11, 5.4.2.12). Catalysed by 2,3-bisphosphoglycerate-dependent phosphoglycerate mutase: AASFL403_15035, gpmA (AASFL403_20570); 2,3-bisphosphoglycerate-independent phosphoglycerate mutase: gpmI (AASFL403_18150); 2,3-bisphosphoglycerate-dependent phosphoglycerate mutase: AASFL403_01405.
9. 2-Phospho-D-glycerate <=> Phosphoenolpyruvate. 2-Phospho-D-glycerate <=> Phosphoenolpyruvate + H2O (R00658, EC 4.2.1.11). Catalysed by enolase 1/2/3: eno (AASFL403_18145).
10. Phosphoenolpyruvate => Pyruvate. ATP + Pyruvate <=> ADP + Phosphoenolpyruvate (R00200, EC 2.7.1.40). Catalysed by pyruvate kinase: pyk (AASFL403_11605), pyk (AASFL403_17850).

Pyruvate oxidation, pyruvate => acetyl-CoA (module M00307, complete in this genome)
1. Pyruvate + Thiamin diphosphate => 2-(alpha-Hydroxyethyl)thiamine diphosphate. Pyruvate + Thiamin diphosphate <=> 2-(alpha-Hydroxyethyl)thiamine diphosphate + CO2 (R00014, EC 1.2.4.1). Catalysed by pyruvate dehydrogenase E1 component subunit alpha: pdhA (AASFL403_06230); pyruvate dehydrogenase E1 component subunit beta: acoB (AASFL403_06235).
2. 2-(alpha-Hydroxyethyl)thiamine diphosphate + Enzyme N6-(lipoyl)lysine <=> [Dihydrolipoyllysine-residue acetyltransferase] S-acetyldihydrolipoyllysine + Thiamin diphosphate (R03270, EC 1.2.4.1). Catalysed by pyruvate dehydrogenase E1 component subunit alpha: pdhA; pyruvate dehydrogenase E1 component subunit beta: acoB.
3. [Dihydrolipoyllysine-residue acetyltransferase] S-acetyldihydrolipoyllysine <=> Acetyl-CoA + Enzyme N6-(dihydrolipoyl)lysine. Acetyl-CoA + Enzyme N6-(dihydrolipoyl)lysine <=> CoA + [Dihydrolipoyllysine-residue acetyltransferase] S-acetyldihydrolipoyllysine (R02569, EC 2.3.1.12). Catalysed by pyruvate dehydrogenase E2 component (dihydrolipoyllysine-residue acetyltransferase): AASFL403_06240.
- Alternative to steps 1-3: Pyruvate => Acetyl-CoA. Pyruvate + CoA + NAD+ <=> Acetyl-CoA + CO2 + NADH + H+ (R00209, EC 1.2.1.104). Catalysed by pyruvate dehydrogenase E1 component subunit alpha: pdhA; pyruvate dehydrogenase E1 component subunit beta: acoB; dihydrolipoyl dehydrogenase: lpdA (AASFL403_04675), lpdA (AASFL403_06245); pyruvate dehydrogenase E2 component (dihydrolipoyllysine-residue acetyltransferase): AASFL403_06240.
4. Enzyme N6-(dihydrolipoyl)lysine <=> Enzyme N6-(lipoyl)lysine. Enzyme N6-(dihydrolipoyl)lysine + NAD+ <=> Enzyme N6-(lipoyl)lysine + NADH + H+ (R07618, EC 1.8.1.4). Catalysed by dihydrolipoyl dehydrogenase: lpdA.

Further reactions
- D-Fructose 1,6-bisphosphate => D-Fructose 6-phosphate. D-Fructose 1,6-bisphosphate + H2O <=> D-Fructose 6-phosphate + Orthophosphate (R00762, EC 3.1.3.11). Catalysed by fructose-1,6-bisphosphatase II: glpX (AASFL403_07155).
- alpha-D-Glucose <=> beta-D-Glucose (R01602, EC 5.1.3.3). Catalysed by aldose 1-epimerase: AASFL403_00930, AASFL403_09380.
- beta-D-Glucose => beta-D-Glucose 6-phosphate. ATP + beta-D-Glucose <=> ADP + beta-D-Glucose 6-phosphate (R01600, EC 2.7.1.2). Catalysed by glucokinase: AASFL403_16810, AASFL403_18220.
- alpha-D-Glucose 6-phosphate <=> beta-D-Glucose 6-phosphate (R02739, EC 5.3.1.9). Catalysed by glucose-6-phosphate isomerase: AASFL403_13240.
- alpha-D-Glucose 6-phosphate <=> beta-D-Fructose 6-phosphate (R02740, EC 5.3.1.9). Catalysed by glucose-6-phosphate isomerase: AASFL403_13240.
- Acetate => Acetyl-CoA. ATP + Acetate + CoA <=> AMP + Diphosphate + Acetyl-CoA (R00235, EC 6.2.1.1). Catalysed by acetyl-CoA synthetase: AASFL403_08075, acsA (AASFL403_08955).
- Acetaldehyde <=> Acetate. Acetaldehyde + NAD+ + H2O <=> Acetate + NADH + H+ (R00710, EC 1.2.1.3). Catalysed by aldehyde dehydrogenase (NAD+): AASFL403_07780, AASFL403_09455, AASFL403_17140.
- (S)-Lactate <=> Pyruvate. (S)-Lactate + NAD+ <=> Pyruvate + NADH + H+ (R00703, EC 1.1.1.27). Catalysed by L-lactate dehydrogenase: AASFL403_07045, AASFL403_17090.
- Ethanol <=> Acetaldehyde. Ethanol + NADP+ <=> Acetaldehyde + NADPH + H+ (R00746, EC 1.1.1.2). Catalysed by alcohol dehydrogenase (NADP+): adhA (AASFL403_07550).
- Ethanol <=> Acetaldehyde. Ethanol + NAD+ <=> Acetaldehyde + NADH + H+ (R00754, EC 1.1.1.1). Catalysed by S-(hydroxymethyl)glutathione dehydrogenase / alcohol dehydrogenase: AASFL403_07115; acetaldehyde dehydrogenase / alcohol dehydrogenase: adhE (AASFL403_04420).
- D-Glucose 1-phosphate <=> alpha-D-Glucose 6-phosphate (R00959, EC 5.4.2.2). Catalysed by phosphoglucomutase: AASFL403_21725.
- D-Glucose => alpha-D-Glucose 6-phosphate. Protein N(pi)-phospho-L-histidine + D-Glucose <=> Protein histidine + alpha-D-Glucose 6-phosphate (R02738, EC 2.7.1.199). Catalysed by maltose/glucose PTS system EIICB component: AASFL403_15910; glucose PTS system EIICBA or EIICB component: AASFL403_02340, AASFL403_04030.
- Salicin 6-phosphate => beta-D-Glucose 6-phosphate. Salicin 6-phosphate + H2O <=> Salicyl alcohol + beta-D-Glucose 6-phosphate (R05134, EC 3.2.1.86). Catalysed by 6-phospho-beta-glucosidase: AASFL403_17965; 6-phospho-beta-glucosidase: AASFL403_03290, AASFL403_06590, AASFL403_08095, AASFL403_11465.
- Arbutin 6-phosphate => beta-D-Glucose 6-phosphate. Arbutin 6-phosphate + H2O <=> Hydroquinone + beta-D-Glucose 6-phosphate (R05133, EC 3.2.1.86). Catalysed by 6-phospho-beta-glucosidase: AASFL403_17965; 6-phospho-beta-glucosidase: AASFL403_03290, AASFL403_06590, AASFL403_08095, AASFL403_11465.

Compounds on the reference map, across all species
Pyruvate; Acetyl-CoA; D-Glucose; Acetate; Oxaloacetate; Thiamin diphosphate; Phosphoenolpyruvate; Acetaldehyde; D-Fructose 6-phosphate; D-Glucose 1-phosphate; Glycerone phosphate; D-Glyceraldehyde 3-phosphate; (S)-Lactate; 3-Phospho-D-glycerate; beta-D-Glucose; 3-Phospho-D-glyceroyl phosphate; alpha-D-Glucose; D-Fructose 1,6-bisphosphate; Ethanol; 2-Phospho-D-glycerate; alpha-D-Glucose 6-phosphate; 2,3-Bisphospho-D-glycerate; beta-D-Glucose 6-phosphate; Salicin; 2-(alpha-Hydroxyethyl)thiamine diphosphate; Arbutin; Arbutin 6-phosphate; Salicin 6-phosphate; Enzyme N6-(lipoyl)lysine; Enzyme N6-(dihydrolipoyl)lysine; [Dihydrolipoyllysine-residue acetyltransferase] S-acetyldihydrolipoyllysine

Modules complete in this genome
- Glycolysis, core module involving three-carbon compounds (M00002)
- Glycolysis (Embden-Meyerhof pathway), glucose => pyruvate (M00001)
- Pyruvate oxidation, pyruvate => acetyl-CoA (M00307)

Related pathways
- Citrate cycle (TCA cycle); Pentose phosphate pathway; Starch and sucrose metabolism; Pyruvate metabolism; Propanoate metabolism; Carbon fixation by Calvin cycle
